Protein homeostasis > proteolysis > serine-type peptidase activities > S8-class protease (subtilisin) families > protease (SBT6.2)
Allium sativum, MapMan bin assignment (PLAZA 5.0)

Identifier: 19.4.2.1.7
Parent bin: Protein homeostasis > proteolysis > serine-type peptidase activities > S8-class protease (subtilisin) families

Genes assigned to this bin (1):
- Asa7G06549
